Organism: Coniochaeta pulveracea. Proteins placed by automatic annotation (unreviewed entries).

Member: galactokinase (EC 2.7.1.6). Genes: GAL1 (DL546_008901, A0A420YIP8)
  alpha-D-galactose + ATP = alpha-D-galactose 1-phosphate + ADP + H(+) [RHEA:13553]
Member: UDP-glucose--hexose-1-phosphate uridylyltransferase (EC 2.7.7.12). Genes: GAL7 (DL546_008148, A0A420YLT6)
  alpha-D-galactose 1-phosphate + UDP-alpha-D-glucose = alpha-D-glucose 1-phosphate + UDP-alpha-D-galactose [RHEA:13989]
Member: UDP-glucose 4-epimerase (EC 5.1.3.2). Genes: GAL10_1 (DL546_009600, A0A420YMH0)
  UDP-alpha-D-glucose = UDP-alpha-D-galactose [RHEA:22168]

Pathway: galactose metabolism (carbohydrate metabolism) in Coniochaeta pulveracea.
